Butirosin and neomycin biosynthesis in Erwinia carotovora subsp. atroseptica (strain SCRI 1043 / ATCC BAA-672)
Subsystem of Path2Models BMID000000140980, a genome-scale metabolic model of Erwinia carotovora subsp. atroseptica (strain SCRI 1043 / ATCC BAA-672). It holds 3 reactions and 5 genes.
The model assigns no subsystems; reactions are grouped by the KEGG pathway of their KEGG reaction, so a group may be only a fragment of its pathway. Arrows are two-way because the pipeline did not curate directions.

- H(+) + beta-D-glucose 6-phosphate(2-) + ADP ⇌ ATP + D-glucopyranose in the intracellular. ATP:D-glucose 6-phosphotransferase (EC 2.7.1.1, 2.7.1.2), encoded by ECA1401.
- 2 H(+) + NADH(2-) + flavin mononucleotide ⇌ FMNH2 + NAD(+) in the intracellular. FMNH2:NAD+ oxidoreductase (EC 1.5.1.-, 1.5.1.29, 1.5.1.39, 1.5.1.41, 1.5.1.42), encoded by ECA0206 or MetaCyc_GJNB_2009_MONOMER or MetaCyc_GJNB_2972_MONOMER.
- 2 H(+) + flavin mononucleotide + NADPH ⇌ FMNH2 + NADP(+) in the intracellular. FMNH2:NADP+ oxidoreductase (EC 1.5.1.-, 1.5.1.29, 1.5.1.38, 1.5.1.39), encoded by ECA0206 or MetaCyc_GJNB_207_MONOMER.

Genes: ECA1401, ECA0206, MetaCyc_GJNB_2009_MONOMER, MetaCyc_GJNB_2972_MONOMER, MetaCyc_GJNB_207_MONOMER